L-citrulline degradation

Organism: Kalanchoe fedtschenkoi
Source: KfedtschenkoiCyc enzyme list, placed on PMN pathways by enzyme name (computationally predicted pathway/genome database)

Reaction steps:
1. H+ + L-citrulline + phosphate <=> L-ornithine + carbamoyl phosphate (EC 2.1.3.3; ORNCARBAMTRANSFER-RXN)
   enzyme: ornithine carbamoyltransferase, encoded by Kaladp0095s0709
2. carbamoyl phosphate + ADP <=> carbamate + ATP (EC 2.7.2; RXN-14196)
   enzyme: carbamate kinase, encoded by Kaladp0026s0142, Kaladp0043s0253, Kaladp0095s0387, Kaladp0001s0228
3. carbamate + 2 H+ => CO2 + ammonium (EC 4.2.1.104; RXN0-5222; spontaneous)

Genes (5): Kaladp0095s0709, Kaladp0026s0142, Kaladp0043s0253, Kaladp0095s0387, Kaladp0001s0228

Identifier: CITRULLINE-DEG-PWY
Pathway class: Other Amino Acid Degradation
Evidence in the reference record: computational

Summary (from the reference record of this pathway):
General background: The citrulline degradation pathway is widely distributed among prokaryotic organisms but occurs also in eukaryotic organisms, often associated with the degradation of arginine into citrulline (e.g. arginine degradation VI (arginase 2 pathway)). About the pathway: The enzymes of this pathway, as well as arginine deiminase, have also been found in Arabidopsis thaliana, and it was shown that Arabidopsis chloroplasts can metabolize arginine and citrulline all the way to CO2. However, since Arabidopsis rarely encounters exogenous citrulline, it is thought that in this organism the pathway may serve as a means for extracting nitrogen from endogenous sources [PMID 8278506]. Organisms that employ this pathway use the enzyme ornithine carbamoyltransferase to convert L-citrulline to L-ornithine and carbamoyl-phosphate. The latter is then broken into ammonia and CO2 in an ATP-forming reaction, catalyzed by the enzyme carbamate kinase. The ornithine carbamoyltransferase (OTC) has been identified from a T-DNA-tagged mutant of Arabidopsis and has been shown to be encoded by a gene that overlaps with another, unrelated gene (AUL1), one of the rare cases of gene convergence observed in Arabidopsis [PMID 10561504]. Ornithine carbamoyltransferase has also been cloned from other plant sources such as Pisum sativum [PMID 8914525] and Canavalia lineata [PMID 10987149] [PMID 11575720].
